A KEGG organism pathway
Organism: Macaca thibetana thibetana (Pere David's macaque) (Eukaryotes > Animals > Mammals > Primates)
Derived from the reference map by orthology, which does not show that the pathway is active here.

Interactions and regulation (reference wiring, genes placed by orthology)
MDM2 inhibits TP53.
CREBBP/EP300 inhibits TP53.
PSMC1/126949685 [PSMC1] inhibits RB1.

Genes
126932236: pyruvate kinase PKM-like [K00873; EC 2.7.1.40]
PKM (126958146): pyruvate kinase PKM isoform X1 [K00873; EC 2.7.1.40]
PIK3CA (126947557): phosphatidylinositol 4,5-bisphosphate 3-kinase catalytic subunit alpha isoform [K00922; EC 2.7.1.153]
PIK3CB (126948170): phosphatidylinositol 4,5-bisphosphate 3-kinase catalytic subunit beta isoform [K00922; EC 2.7.1.153]
PIK3CD (126952893): phosphatidylinositol 4,5-bisphosphate 3-kinase catalytic subunit delta isoform isoform X1 [K00922; EC 2.7.1.153]
126957565: cyclin-dependent kinase 1-like [K02087; EC 2.7.11.22, 2.7.11.23]
CDK1 (126962154): cyclin-dependent kinase 1 [K02087; EC 2.7.11.22, 2.7.11.23]
CDK4 (126930400): cyclin-dependent kinase 4 [K02089; EC 2.7.11.22]
CDK6 (126951304): cyclin-dependent kinase 6 [K02091; EC 2.7.11.22]
ATP6V0D1 (126944029): V-type H+-transporting ATPase subunit d [K02146]
ATP6V0D2 (126961171): V-type H+-transporting ATPase subunit d [K02146]
BAD (126935617): Bcl-2-antagonist of cell death [K02158]
BAX (126943600): apoptosis regulator BAX isoform X1 [K02159]
CASP3 (126954341): caspase-3 [K02187; EC 3.4.22.56]
CDK2 (126931216): cyclin-dependent kinase 2 isoform X1 [K02206; EC 2.7.11.22]
CHEK1 (126934853): serine/threonine-protein kinase CHEK1 [K02216; EC 2.7.11.1]
POLB (126960765): DNA polymerase beta [K02330; EC 2.7.7.7, 4.2.99.-]
NFKB1 (126955390): nuclear factor NF-kappa-B p105 subunit [K02580]
PIK3R2 (126942202): phosphatidylinositol 3-kinase regulatory subunit beta isoform X1 [K02649]
PIK3R1 (126956531): phosphatidylinositol 3-kinase regulatory subunit alpha isoform X1 [K02649]
PIK3R3 (126961422): phosphatidylinositol 3-kinase regulatory subunit gamma isoform X1 [K02649]
HRAS (126935869): GTPase HRas isoform X1 [K02833]
126949685: 26S proteasome regulatory subunit T2 [K03062]
PSMC1 (126959662): 26S proteasome regulatory subunit T2 [K03062]
TBP (126952481): TATA-box-binding protein [K03120]
TBPL1 (126952889): TATA box-binding protein-like 1 [K03120]
TBPL2 (126959340): TATA box-binding protein-like 2 [K03120]
GTF2A1L (126934245): transcription initiation factor TFIIA large subunit [K03122]
GTF2A1 (126959485): transcription initiation factor TFIIA large subunit [K03122]
GTF2A2 (126958746): transcription initiation factor TFIIA small subunit [K03123]
GTF2B (126963905): transcription initiation factor IIB [K03124]
GTF2E1 (126949238): transcription initiation factor TFIIE subunit alpha [K03136]
GTF2E2 (126961795): transcription initiation factor TFIIE subunit beta [K03137]
GTF2H1 (126934653): transcription initiation factor TFIIH subunit 1 [K03141]
126956542: transcription initiation factor TFIIH subunit 2 [K03142]
GTF2H3 (126930666): transcription initiation factor TFIIH subunit 3 [K03143]
GTF2H4 (126953074): transcription initiation factor TFIIH subunit 4 [K03144]
LTBR (126930441): lymphotoxin beta receptor TNFR superfamily member 3 [K03159]
TRADD (126945020): tumor necrosis factor receptor type 1-associated DEATH domain protein [K03171]
TRAF1 (126936852): TNF receptor-associated factor 1 [K03172]
TRAF2 (126936973): TNF receptor-associated factor 2 [K03173; EC 2.3.2.27]
TRAF3 (126959960): TNF receptor-associated factor 3 [K03174]
CDC20 (126959676): cell division cycle protein 20 homolog [K03363]
SKP2 (126957088): F-box and leucine-rich repeat protein 1 (S-phase kinase-associated protein 2) [K03875]
C3 (126942463): complement C3 [K03990]
CCR3 (126948591): C-C chemokine receptor type 3 [K04178]
CCR4 (126948064): C-C chemokine receptor type 4 [K04179]
CCR5 (126948585): C-C chemokine receptor type 5 [K04180]
CCR8 (126949359): C-C chemokine receptor type 8 [K04183]
PRKACG (126937647): cAMP-dependent protein kinase catalytic subunit gamma [K04345; EC 2.7.11.11]
PRKACA (126942437): cAMP-dependent protein kinase catalytic subunit alpha isoform X1 [K04345; EC 2.7.11.11]
PRKACB (126963591): cAMP-dependent protein kinase catalytic subunit beta isoform X1 [K04345; EC 2.7.11.11]
GRB2 (126939255): growth factor receptor-bound protein 2 [K04364]
MAPK1 (126929669): mitogen-activated protein kinase 1 [K04371; EC 2.7.11.24]
MAPK3 (126944456): mitogen-activated protein kinase 3 isoform X1 [K04371; EC 2.7.11.24]
ATF4 (126963745): cyclic AMP-dependent transcription factor ATF-4 [K04374]
SRF (126952400): serum response factor [K04378]
RAC1 (126950508): ras-related C3 botulinum toxin substrate 1 isoform X1 [K04392]
126954326: ras-related C3 botulinum toxin substrate 1-like [K04392]
126953277: cell division control protein 42 homolog [K04393]
CDC42 (126956242): cell division control protein 42 homolog isoform X1 [K04393]
CASP8 (126932110): caspase-8 isoform X1 [K04398; EC 3.4.22.61]
MAPKAPK2 (126949445): mitogen-activated protein kinase-activated protein kinase 2 [K04443; EC 2.7.11.1]
JUN (126962798): transcription factor AP-1 [K04448]
ATF2 (126932678): cyclic AMP-dependent transcription factor ATF-2 [K04450]
TP53 (126939707): cellular tumor antigen p53 isoform X1 [K04451]
NFKB2 (126962742): nuclear factor of kappa light polypeptide gene enhancer in B-cells 2 [K04469]
CREBBP (126944569): CREB-binding protein isoform X1 [K04498; EC 2.3.1.48]
EP300 (126963565): histone acetyltransferase p300 isoform X1 [K04498; EC 2.3.1.48]
CCND1 (126935963): G1/S-specific cyclin-D1 [K04503]
RHOA (126948741): transforming protein RhoA [K04513]
RBL1 (126964175): retinoblastoma-like protein 1 [K04681]
CDKN2B (126937616): cyclin-dependent kinase inhibitor 2B [K04685]
STAT3 (126938424): signal transducer and activator of transcription 3 [K04692]
IRF9 (126958809): interferon regulatory factor 9 [K04693]
NFKBIA (126959170): NF-kappa-B inhibitor alpha [K04734]
RELA (126935358): transcription factor p65 [K04735]
IL6ST (126957544): interleukin-6 receptor subunit beta isoform X1 [K05060]
IRF3 (126943112): interferon regulatory factor 3 isoform X1 [K05411]
ACTN4 (126941970): alpha-actinin-4 isoform X1 [K05699]
ACTN1 (126958646): alpha-actinin-1 isoform X1 [K05699]
SRC (126964210): proto-oncogene tyrosine-protein kinase Src isoform X1 [K05704; EC 2.7.10.2]
PXN (126930628): paxillin [K05760]
GSN (126937963): gelsolin isoform X1 [K05768]
SCIN (126951320): scinderin [K05768]
LYN (126961723): tyrosine-protein kinase Lyn isoform X1 [K05854; EC 2.7.10.2]
SYK (126937655): spleen tyrosine kinase [K05855; EC 2.7.10.2]
CREB1 (126933094): cyclic AMP-responsive element-binding protein 1 isoform X1 [K05870]
RBPJ (126954808): recombining binding protein suppressor of hairless isoform X1 [K06053]
RBPJL (126963822): recombining binding protein suppressor of hairless-like protein isoform X1 [K06053]
KAT2A (126938427): histone acetyltransferase KAT2A isoform X1 [K06062; EC 2.3.1.48]
KAT2B (126946666): histone acetyltransferase KAT2B isoform X1 [K06062; EC 2.3.1.48]
SNW1 (126959517): SNW domain-containing protein 1 [K06063]
HDAC2 (126952258): histone deacetylase 2 [K06067; EC 3.5.1.98]
HDAC1 (126957492): histone deacetylase 1 [K06067; EC 3.5.1.98]
RB1 (126940411): retinoblastoma-associated protein isoform X1 [K06618]
126937619: cyclin-dependent kinase inhibitor 2A [K06621]
CDKN1B (126930782): cyclin-dependent kinase inhibitor 1B [K06624]
CDKN1A (126952813): cyclin-dependent kinase inhibitor 1A [K06625]
CCNE1 (126943618): G1/S-specific cyclin-E1 [K06626]
CCNE2 (126960826): G1/S-specific cyclin-E2 isoform X1 [K06626]
CCNA1 (126940304): cyclin-A1 isoform X1 [K06627]
CCNA2 (126955746): cyclin-A2 [K06627]
YWHAE (126938876): 14-3-3 protein epsilon [K06630]
126950246: 14-3-3 protein epsilon [K06630]
MDM2 (126931704): E3 ubiquitin-protein ligase Mdm2 isoform X1 [K06643; EC 2.3.2.27]
MAD1L1 (126950561): mitotic spindle assembly checkpoint protein MAD1 isoform X1 [K06679]
126947251: class I histocompatibility antigen, Gogo-B*0101 alpha chain-like isoform X1 [K06751]
126947252: class I histocompatibility antigen, Gogo-B*0103 alpha chain-like [K06751]
126953081: patr class I histocompatibility antigen, A-126 alpha chain-like isoform X1 [K06751]
126953085: mamu class I histocompatibility antigen, alpha chain F-like isoform X1 [K06751]
126953093: class I histocompatibility antigen, Gogo-B*0103 alpha chain-like [K06751]
126953095: patr class I histocompatibility antigen, B-1 alpha chain-like isoform X1 [K06751]
126953097: LOW QUALITY PROTEIN: patr class I histocompatibility antigen, B-2 alpha chain-like [K06751]
126953098: popy class I histocompatibility antigen, alpha chain E isoform X1 [K06751]
126953131: saoe class I histocompatibility antigen, A alpha chain-like isoform X1 [K06751]
126953169: patr class I histocompatibility antigen, A-5 alpha chain-like [K06751]
IKBKG (126945470): inhibitor of nuclear factor kappa-B kinase subunit gamma [K07210]
KRAS (126931572): GTPase KRas [K07827]
NRAS (126930824): GTPase NRas [K07828]
RASA2 (126947414): Ras GTPase-activating protein 2 [K08053]
HPN (126941908): serine protease hepsin isoform X1 [K08665; EC 3.4.21.106]
CREB5 (126950050): cyclic AMP-responsive element-binding protein 5 [K09047]
CREB3L4 (126934237): cyclic AMP-responsive element-binding protein 3 [K09048]
CREB3L1 (126935751): cyclic AMP-responsive element-binding protein 3 [K09048]
CREB3 (126938066): cyclic AMP-responsive element-binding protein 3 [K09048]
CREB3L3 (126942639): cyclic AMP-responsive element-binding protein 3 [K09048]
CREB3L2 (126951142): cyclic AMP-responsive element-binding protein 3 [K09048]
ATF6B (126953217): cyclic AMP-dependent transcription factor ATF-6 beta [K09049]
REL (126933598): proto-oncogene c-Rel isoform X1 [K09254]
IRF7 (126935835): interferon regulatory factor 7 [K09447]
DNAJA3 (126944651): dnaJ homolog subfamily A member 3, mitochondrial isoform X1 [K09504]
TRAF5 (126948771): TNF receptor-associated factor 5 isoform X1 [K09849]
PMAIP1 (126941403): phorbol-12-myristate-13-acetate-induced protein 1 [K10131]
CCND2 (126931745): G1/S-specific cyclin-D2 [K10151]
CCND3 (126953804): G1/S-specific cyclin-D3 [K10152]
UBE3A (126959062): ubiquitin-protein ligase E3 A [K10587; EC 2.3.2.26]
DDB1 (126935450): DNA damage-binding protein 1 [K10610]
UBR4 (126953936): E3 ubiquitin-protein ligase UBR4 isoform X1 [K10691; EC 2.3.2.27]
JAK1 (126935739): Janus kinase 1 [K11217; EC 2.7.10.2]
JAK3 (126942179): Janus kinase 3 [K11218; EC 2.7.10.2]
126938428: signal transducer and activator of transcription 5A [K11223]
STAT5B (126938430): signal transducer and activator of transcription 5B [K11224]
126932605: histone H2B type 2-F isoform X1 [K11252]
126932680: histone H2B type 2-E [K11252]
126936916: histone H2B type 3-B [K11252]
126936921: H2B.U histone 2 [K11252]
126946028: histone H2B type F-M-like [K11252]
126946037: histone H2B type W-T [K11252]
126946038: histone H2B type W-T-like [K11252]
126946039: histone H2B type W-T-like [K11252]
126946045: histone H2B type F-M [K11252]
126946046: histone H2B type F-M [K11252]
126951645: histone H2B type 2-K1 [K11252]
126952995: histone H2B type 1-A-like [K11252]
126952996: histone H2B type 1-A [K11252]
126953513: histone H2B type 1-M-like [K11252]
126953531: histone H2B type 1-K [K11252]
126953532: histone H2B type 1-O [K11252]
126953533: histone H2B type 1-M [K11252]
126953534: histone H2B type 1-J [K11252]
126953535: histone H2B type 1-C/E/F/G/I [K11252]
126953536: histone H2B type 1-F/J/L-like [K11252]
126953537: histone H2B type 1-C/E/F/G/I [K11252]
126953538: histone H2B type 1-B [K11252]
126953539: histone H2B type 1-C/E/F/G/I [K11252]
126953540: histone H2B type 1-C/E/F/G/I-like [K11252]
126953542: histone H2B type 1-C/E/F/G/I [K11252]
126953543: histone H2B type 1-F/J/L [K11252]
126956617: histone H2B type 1-K-like [K11252]
126931342: histone H4 [K11254]
126932754: histone H4 [K11254]
126932758: histone H4 [K11254]
126953544: histone H4 [K11254]
126953545: histone H4 [K11254]
126953550: histone H4 [K11254]
126953551: histone H4 [K11254]
HDAC3 (126957249): histone deacetylase 3 isoform X1 [K11404; EC 3.5.1.98]
HDAC8 (126946245): histone deacetylase 8 isoform X1 [K11405; EC 3.5.1.98]
HDAC4 (126932547): histone deacetylase 4 isoform X1 [K11406; EC 3.5.1.98]
HDAC5 (126938665): histone deacetylase 5 isoform X1 [K11406; EC 3.5.1.98]
HDAC6 (126945539): histone deacetylase 6 isoform X1 [K11407; EC 3.5.1.98]
HDAC7 (126930151): histone deacetylase 7 isoform X1 [K11408; EC 3.5.1.98]
HDAC9 (126950000): histone deacetylase 9 isoform X1 [K11409; EC 3.5.1.98]
HDAC11 (126947740): histone deacetylase 11 isoform X1 [K11418; EC 3.5.1.98]
DDX3X (126946162): ATP-dependent RNA helicase DDX3X isoform X1 [K11594; EC 5.6.2.7]
CHD4 (126930425): chromodomain-helicase-DNA-binding protein 4 isoform X1 [K11643; EC 5.6.2.-]
USP7 (126944593): ubiquitin carboxyl-terminal hydrolase 7 isoform X1 [K11838; EC 3.4.19.12]
DLG1 (126947952): disks large homolog 1 isoform X1 [K12076]
EGR2 (126962145): early growth response protein 2 [K12496]
EGR3 (126961273): early growth response protein 3 [K12497]
126932346: heterogeneous nuclear ribonucleoprotein K [K12886]
HNRNPK (126937629): heterogeneous nuclear ribonucleoprotein K [K12886]
BAK1 (126952802): bcl-2 homologous antagonist/killer [K14021]
VDAC3 (126960768): voltage-dependent anion-selective channel protein 3 [K15041]
VAC14 (126943716): vacuole morphology and inheritance protein 14 [K15305]
RANBP1 (126929672): Ran-binding protein 1 [K15306]
SP100 (126932356): nuclear body protein Sp100 [K15413]
SND1 (126949771): staphylococcal nuclease domain-containing protein 1 [K15979]
SCRIB (126960933): protein scribble [K16175]
EIF2AK2 (126933547): interferon-induced, double-stranded RNA-activated protein kinase [K16195; EC 2.7.11.1]
YWHAQ (126933791): 14-3-3 protein beta/theta/zeta [K16197]
126954352: 14-3-3 protein beta/theta/zeta [K16197]
126955364: 14-3-3 protein beta/theta/zeta [K16197]
YWHAZ (126960893): 14-3-3 protein beta/theta/zeta [K16197]
YWHAB (126963854): 14-3-3 protein beta/theta/zeta [K16197]
YWHAG (126950401): 14-3-3 protein gamma [K16198]
YWHAH (126963946): 14-3-3 protein eta isoform X1 [K16198]
RBL2 (126944978): retinoblastoma-like protein 2 [K16332]
HDAC10 (126929449): polyamine deacetylase HDAC10 isoform X1 [K18671; EC 3.5.1.98]

The pathway described above: Viral carcinogenesis - Macaca thibetana thibetana (Pere David's macaque)
KEGG pathway mthb05203
Class: Human Diseases > Cancer: overview

There is a strong association between viruses and the development of human malignancies. We now know that at least six human viruses, Epstein-Barr virus (EBV), hepatitis B virus (HBV), hepatitis C virus (HCV), human papilloma virus (HPV), human T-cell lymphotropic virus (HTLV-1) and Kaposi's associated sarcoma virus (KSHV) contribute to 10-15% of the cancers worldwide. Via expression of many potent oncoproteins, these tumor viruses promote an aberrant cell-proliferation via modulating cellular cell-signaling pathways and escape from cellular defense system such as blocking apoptosis. Human tumor virus oncoproteins can also disrupt pathways that are necessary for the maintenance of the integrity of host cellular genome. Viruses that encode such activities can contribute to initiation as well as progression of human cancers.
